Organism: Falsigemmobacter faecalis. Proteins placed by automatic annotation (unreviewed entries).

Sub-pathway: L-seryl-tRNA(Sec) from L-serine and tRNA(Sec)
Step 1 of 1: serine--tRNA ligase (EC 6.1.1.11). Genes: serS (EG244_09855, A0A3P3DLJ9)
  tRNA(Ser) + L-serine + ATP = L-seryl-tRNA(Ser) + AMP + diphosphate + H(+) [RHEA:12292]
  tRNA(Sec) + L-serine + ATP = L-seryl-tRNA(Sec) + AMP + diphosphate + H(+) [RHEA:42580]

Pathway: selenocysteinyl-tRNA(Sec) biosynthesis (aminoacyl-trna biosynthesis) in Falsigemmobacter faecalis.
